Transport, extracellular in Paenibacillus herberti R33
Subsystem of EMBL GEMs Paenibacillus herberti R33, a genome-scale metabolic model of Paenibacillus herberti R33. It holds 32 reactions and 22 genes.
The model file names no subsystems; reactions are grouped by the subsystem or pathway that their identifiers have in BiGG, VMH, KEGG or MetaCyc, so a group may be only a fragment of its pathway.

1. 4 aminobutyrate reversible transport in via proton symport (ABUTt2r)
   4-Aminobutanoate [extracellular space] + H+ [extracellular space] <=> 4-Aminobutanoate [cytosol] + H+ [cytosol]
   Genes: WP_089524711.1

2. Acetaldehyde reversible transport (ACALDt)
   Acetaldehyde [extracellular space] <=> Acetaldehyde [cytosol]
   Genes: none (spontaneous)

3. D arabinose reversible transport (ARAB_Dt)
   D Arabinose [extracellular space] <=> D Arabinose [cytosol]

4. Butyrate transport via proton symport, reversible (BUTt2r)
   Butyrate (n-C4:0) [extracellular space] + H+ [extracellular space] <=> Butyrate (n-C4:0) [cytosol] + H+ [cytosol]

5. Benzoate transport (diffusion) (BZt)
   Benzoate [extracellular space] <=> Benzoate [cytosol]
   Genes: none (spontaneous)

6. Lysine/Cadaverine antiporter (CADVt)
   1,5-Diaminopentane [cytosol] + H+ [extracellular space] + L-Lysine [extracellular space] => H+ [cytosol] + L-Lysine [cytosol] + 1,5-Diaminopentane [extracellular space]

7. Choline transport via proton symport (CHLt2)
   Choline [extracellular space] + H+ [extracellular space] <=> Choline [cytosol] + H+ [cytosol]

8. CO2 transporter via diffusion (CO2t)
   CO2 [extracellular space] <=> CO2 [cytosol]
   Genes: none (spontaneous)

9. Deoxycytidine transport in via proton symport (DCYTt2)
   Deoxycytidine [extracellular space] + H+ [extracellular space] => Deoxycytidine [cytosol] + H+ [cytosol]
   Genes: WP_089523929.1

10. Deoxyribose transport via ABC system (DRIBabc)
   ATP [cytosol] + H2O [cytosol] + Deoxyribose [extracellular space] => ADP [cytosol] + H+ [cytosol] + Phosphate [cytosol] + Deoxyribose [cytosol]

11. Glycine reversible transport via proton symport (GLYt2r)
   Glycine [extracellular space] + H+ [extracellular space] <=> Glycine [cytosol] + H+ [cytosol]
   Genes: WP_089524711.1 or WP_089526279.1

12. Glutathione transport (GTHRDt2)
   Reduced glutathione [extracellular space] => Reduced glutathione [cytosol]

13. Guanine reversible transport via proton symport (GUAt2r)
   Guanine [extracellular space] + H+ [extracellular space] => Guanine [cytosol] + H+ [cytosol]
   Genes: WP_089524804.1

14. H2O transport via diffusion (H2Ot)
   H2O [extracellular space] <=> H2O [cytosol]
   Genes: none (spontaneous)

15. H2St
   Hydrogen sulfide [extracellular space] <=> Hydrogen sulfide [cytosol]
   Genes: none (spontaneous)

16. Hypoxanthine reversible transport via proton symport (HXANt2r)
   H+ [extracellular space] + Hypoxanthine [extracellular space] => H+ [cytosol] + Hypoxanthine [cytosol]
   Genes: WP_089524804.1

17. Potassium reversible transport  via proton symport (Kt2r)
   H+ [extracellular space] + Potassium [extracellular space] => H+ [cytosol] + Potassium [cytosol]
   Genes: WP_089523597.1 or WP_089524445.1 or (WP_089524445.1 and WP_089526690.1)

18. L lysine reversible transport via proton symport (LYSt2r)
   H+ [extracellular space] + L-Lysine [extracellular space] => H+ [cytosol] + L-Lysine [cytosol]
   Genes: WP_089525731.1

19. Melibiose transport in via symport (MELIBt2)
   H+ [extracellular space] + Melibiose [extracellular space] => H+ [cytosol] + Melibiose [cytosol]
   Genes: WP_089525146.1

20. Sodium proton antiporter  HNA is 11 (NAt3_1)
   Sodium [cytosol] + H+ [extracellular space] => H+ [cytosol] + Sodium [extracellular space]
   Genes: WP_089523194.1 or WP_089523195.1 or WP_089523196.1 or WP_089523197.1 or WP_089523198.1 or WP_089523199.1 or WP_089526195.1 or WP_089526925.1

21. Ammonia reversible transport (NH4t)
   Ammonium [extracellular space] <=> Ammonium [cytosol]
   Genes: WP_089523976.1 (can also be spontaneous)

22. Nmntp (NMNTP)
   H+ [extracellular space] + NMN [extracellular space] => H+ [cytosol] + NMN [cytosol]

23. NO transport (diffusion) (NOt)
   Nitric oxide [extracellular space] <=> Nitric oxide [cytosol]

24. O2 transport  diffusion (O2t)
   O2 [extracellular space] <=> O2 [cytosol]
   Genes: none (spontaneous)

25. Phosphate reversible transport via symport (PIt2r)
   H+ [extracellular space] + Phosphate [extracellular space] <=> H+ [cytosol] + Phosphate [cytosol]
   Genes: WP_089524777.1

26. Pantothenate reversible transport via proton symport (PNTOt2)
   H+ [extracellular space] + (R)-Pantothenate [extracellular space] <=> H+ [cytosol] + (R)-Pantothenate [cytosol]
   Genes: WP_089526103.1

27. L proline reversible transport via proton symport (PROt2r)
   H+ [extracellular space] + L-Proline [extracellular space] <=> H+ [cytosol] + L-Proline [cytosol]
   Genes: WP_089524711.1

28. L-serine via sodium symport (SERt4)
   Sodium [extracellular space] + L-Serine [extracellular space] => Sodium [cytosol] + L-Serine [cytosol]
   Genes: WP_089524757.1

29. Spermidine transport out via proton antiport (SPMDt3)
   Spermidine [cytosol] + H+ [extracellular space] => H+ [cytosol] + Spermidine [extracellular space]
   Genes: WP_089522750.1

30. L-threonine  via sodium symport (THRt4)
   Sodium [extracellular space] + L-Threonine [extracellular space] => Sodium [cytosol] + L-Threonine [cytosol]
   Genes: WP_089524757.1

31. Urea transport via facilitate diffusion (UREAt)
   Urea [extracellular space] <=> Urea [cytosol]

32. Uridine transport in via proton symport (URIt2)
   H+ [extracellular space] + Uridine [extracellular space] => H+ [cytosol] + Uridine [cytosol]
   Genes: WP_089523929.1

Genes: WP_089524711.1, WP_089523929.1, WP_089526279.1, WP_089524804.1, WP_089523597.1, WP_089524445.1, WP_089526690.1, WP_089525731.1, WP_089525146.1, WP_089523194.1, WP_089523195.1, WP_089523196.1, WP_089523197.1, WP_089523198.1, WP_089523199.1, WP_089526195.1, WP_089526925.1, WP_089523976.1, WP_089524777.1, WP_089526103.1, WP_089524757.1, WP_089522750.1